One carbon pool by folate - Colobus angolensis palliatus (Angola colobus)
KEGG pathway cang00670
Organism: Colobus angolensis palliatus (Angola colobus) (Eukaryotes > Animals > Mammals > Primates)
Genes are placed on KEGG's reference pathway by orthology. The organism may not use every step.
Class: Metabolism > Metabolism of cofactors and vitamins

## C1-unit interconversion, eukaryotes (module M00141, complete in this genome)
(1) Tetrahydrofolate <=> 5,10-Methylenetetrahydrofolate. 5,10-Methylenetetrahydrofolate + Glycine + H2O <=> Tetrahydrofolate + L-Serine (R00945, EC 2.1.2.1). Catalysed by glycine hydroxymethyltransferase: SHMT2 (105500513), SHMT1 (105525857).
(2) 5,10-Methylenetetrahydrofolate <=> 5,10-Methenyltetrahydrofolate. 5,10-Methylenetetrahydrofolate + NADP+ <=> 5,10-Methenyltetrahydrofolate + NADPH (R01220, EC 1.5.1.5). Catalysed by methylenetetrahydrofolate dehydrogenase (NADP+) / methenyltetrahydrofolate cyclohydrolase / formyltetrahydrofolate synthetase: MTHFD1 (105517339). Alternatively: 5,10-Methylenetetrahydrofolate + NAD+ <=> 5,10-Methenyltetrahydrofolate + NADH (R01218, EC 1.5.1.15). Catalysed by methylenetetrahydrofolate dehydrogenase(NAD+) / 5,10-methenyltetrahydrofolate cyclohydrolase: MTHFD2L (105501299), MTHFD2 (105514640), 105523714.
(3) 5,10-Methenyltetrahydrofolate <=> 10-Formyltetrahydrofolate. 5,10-Methenyltetrahydrofolate + H2O <=> 10-Formyltetrahydrofolate + H+ (R01655, EC 3.5.4.9). Catalysed by methylenetetrahydrofolate dehydrogenase (NADP+) / methenyltetrahydrofolate cyclohydrolase / formyltetrahydrofolate synthetase: MTHFD1; methylenetetrahydrofolate dehydrogenase(NAD+) / 5,10-methenyltetrahydrofolate cyclohydrolase: MTHFD2L, MTHFD2, 105523714.
(4) 10-Formyltetrahydrofolate <=> Tetrahydrofolate. Tetrahydrofolate + Formate + ATP <=> ADP + Orthophosphate + 10-Formyltetrahydrofolate (R00943, EC 6.3.4.3). Catalysed by methylenetetrahydrofolate dehydrogenase (NADP+) / methenyltetrahydrofolate cyclohydrolase / formyltetrahydrofolate synthetase: MTHFD1; monofunctional C1-tetrahydrofolate synthase, mitochondrial: MTHFD1L (105513029).

## Methionine degradation (module M00035, complete in this genome)
(1) L-Methionine => S-Adenosyl-L-methionine. Orthophosphate + Diphosphate + S-Adenosyl-L-methionine <=> ATP + L-Methionine + H2O (R00177, EC 2.5.1.6). Catalysed by S-adenosylmethionine synthetase: MAT2A (105500285), MAT1A (105502570), MAT2B (105515807).
(2) S-Adenosyl-L-methionine => S-Adenosyl-L-homocysteine. S-Adenosyl-L-methionine + DNA cytosine <=> S-Adenosyl-L-homocysteine + 5-Methylcytosine in DNA (R04858, EC 2.1.1.37). Catalysed by DNA (cytosine-5)-methyltransferase 1: DNMT1 (105520879); DNA (cytosine-5)-methyltransferase 3: DNMT3A (105517805).
(3) S-Adenosyl-L-homocysteine => L-Homocysteine. S-Adenosyl-L-homocysteine + H2O <=> Adenosine + L-Homocysteine (R00192, EC 3.13.2.1). Catalysed by adenosylhomocysteinase: 105503406, AHCYL2 (105510013), AHCYL1 (105516053), AHCY (105524223).
(4) L-Serine + L-Homocysteine => L-Cystathionine. L-Serine + L-Homocysteine <=> L-Cystathionine + H2O (R01290, EC 4.2.1.22). Catalysed by cystathionine beta-synthase: 105520393.

## Betaine biosynthesis, choline => betaine (module M00555, complete in this genome)
(1) Choline => Betaine aldehyde. Choline + Acceptor <=> Betaine aldehyde + Reduced acceptor (R01025, EC 1.1.99.1). Catalysed by choline dehydrogenase: CHDH (105515440).
(2) Betaine aldehyde => Betaine. Betaine aldehyde + NAD+ + H2O <=> Betaine + NADH + 2 H+ (R02565, EC 1.2.1.8). Catalysed by aldehyde dehydrogenase family 7 member A1: ALDH7A1 (105511908), 105519793. Alternatively: Betaine aldehyde + NADP+ + H2O <=> Betaine + NADPH + 2 H+ (R02566, EC 1.2.1.8). Catalysed by aldehyde dehydrogenase family 7 member A1: ALDH7A1, 105519793.

## Betaine metabolism, animals, betaine => glycine (module M00974, complete in this genome)
(1) Betaine => N,N-Dimethylglycine. Betaine + L-Homocysteine <=> N,N-Dimethylglycine + L-Methionine (R02821, EC 2.1.1.5). Catalysed by betaine-homocysteine S-methyltransferase: BHMT (105524090).
(2) N,N-Dimethylglycine => Sarcosine. N,N-Dimethylglycine + Tetrahydrofolate + Electron-transferring flavoprotein <=> Sarcosine + 5,10-Methylenetetrahydrofolate + Reduced electron-transferring flavoprotein (R01565, EC 1.5.8.4). Catalysed by dimethylglycine dehydrogenase: DMGDH (105524185).
(3) Sarcosine => Glycine. Sarcosine + Tetrahydrofolate + Electron-transferring flavoprotein <=> Glycine + 5,10-Methylenetetrahydrofolate + Reduced electron-transferring flavoprotein (R00611, EC 1.5.8.3). Catalysed by sarcosine dehydrogenase: SARDH (105503971).

## Further reactions
L-Cystathionine => L-Cysteine. L-Cystathionine + H2O <=> L-Cysteine + Ammonia + 2-Oxobutanoate (R01001, EC 4.4.1.1). Catalysed by cystathionine gamma-lyase: CTH (105508102).
5-Methyltetrahydrofolate <=> Tetrahydrofolate. 5-Methyltetrahydrofolate + L-Homocysteine <=> Tetrahydrofolate + L-Methionine (R00946, EC 2.1.1.13). Catalysed by 5-methyltetrahydrofolate--homocysteine methyltransferase: MTR (105507306).
Tetrahydrofolate <=> 5,10-Methylenetetrahydrofolate. [Protein]-S8-aminomethyldihydrolipoyllysine + Tetrahydrofolate <=> Dihydrolipoylprotein + 5,10-Methylenetetrahydrofolate + Ammonia (R04125, EC 2.1.2.10). Catalysed by glycine cleavage system T protein (aminomethyltransferase): AMT (105509703).
5,10-Methylenetetrahydrofolate => 5-Methyltetrahydrofolate. 5-Methyltetrahydrofolate + NADP+ <=> 5,10-Methylenetetrahydrofolate + NADPH + H+ (R01224, EC 1.5.1.53). Catalysed by methylenetetrahydrofolate reductase (NADPH): MTHFR (105507372).
5,10-Methylenetetrahydrofolate <=> Dihydrofolate. dUMP + 5,10-Methylenetetrahydrofolate <=> Dihydrofolate + dTMP (R02101, EC 2.1.1.45). Catalysed by thymidylate synthase: TYMS (105523051).
Dihydrofolate <=> Tetrahydrofolate. Tetrahydrofolate + NAD+ <=> Dihydrofolate + NADH + H+ (R00936, EC 1.5.1.3). Catalysed by dihydrofolate reductase: DHFR2 (105501605), DHFR (105506263), 105526701.
Dihydrofolate <=> Tetrahydrofolate. Tetrahydrofolate + NADP+ <=> Dihydrofolate + NADPH + H+ (R00939, EC 1.5.1.3). Catalysed by dihydrofolate reductase: DHFR2, DHFR, 105526701.
5,10-Methenyltetrahydrofolate => Folinic acid. Folinic acid <=> 5,10-Methenyltetrahydrofolate + H2O (R02300, EC 2.1.2.10). Catalysed by glycine cleavage system T protein (aminomethyltransferase): AMT.
Folinic acid => 5,10-Methenyltetrahydrofolate. ATP + Folinic acid + H+ <=> ADP + Orthophosphate + 5,10-Methenyltetrahydrofolate (R02301, EC 6.3.3.2). Catalysed by 5-formyltetrahydrofolate cyclo-ligase: 105509230.
5,10-Methenyltetrahydrofolate <=> 5-Formiminotetrahydrofolate. 5-Formiminotetrahydrofolate + H+ <=> 5,10-Methenyltetrahydrofolate + Ammonia (R02302, EC 4.3.1.4). Catalysed by glutamate formiminotransferase / formiminotetrahydrofolate cyclodeaminase: FTCD (105520492).
5-Formiminotetrahydrofolate <=> Tetrahydrofolate. 5-Formiminotetrahydrofolate + L-Glutamate <=> Tetrahydrofolate + N-Formimino-L-glutamate (R02287, EC 2.1.2.5). Catalysed by glutamate formiminotransferase / formiminotetrahydrofolate cyclodeaminase: FTCD.
5,10-Methenyltetrahydrofolate => Tetrahydrofolate. 5'-Phosphoribosylglycinamide + 5,10-Methenyltetrahydrofolate + H2O <=> 5'-Phosphoribosyl-N-formylglycinamide + Tetrahydrofolate (R04326, EC 2.1.2.2). Catalysed by phosphoribosylamine--glycine ligase / phosphoribosylglycinamide formyltransferase / phosphoribosylformylglycinamidine cyclo-ligase: GART (105517524).
Folinic acid => Tetrahydrofolate. Folinic acid + L-Glutamate <=> Tetrahydrofolate + N-Formyl-L-glutamate (R03189, EC 2.1.2.5). Catalysed by glutamate formiminotransferase / formiminotetrahydrofolate cyclodeaminase: FTCD.
10-Formyltetrahydrofolate => Tetrahydrofolate. 10-Formyltetrahydrofolate + NADP+ + H2O <=> Tetrahydrofolate + CO2 + NADPH + H+ (R00941, EC 1.5.1.6). Catalysed by formyltetrahydrofolate dehydrogenase: ALDH1L2 (105508179), ALDH1L1 (105517974).
10-Formyltetrahydrofolate <=> Tetrahydrofolate. 10-Formyltetrahydrofolate + 5'-Phosphoribosylglycinamide <=> Tetrahydrofolate + 5'-Phosphoribosyl-N-formylglycinamide (R04325, EC 2.1.2.2). Catalysed by phosphoribosylamine--glycine ligase / phosphoribosylglycinamide formyltransferase / phosphoribosylformylglycinamidine cyclo-ligase: GART.
10-Formyltetrahydrofolate <=> Tetrahydrofolate. 10-Formyltetrahydrofolate + 1-(5'-Phosphoribosyl)-5-amino-4-imidazolecarboxamide <=> Tetrahydrofolate + 1-(5'-Phosphoribosyl)-5-formamido-4-imidazolecarboxamide (R04560, EC 2.1.2.3). Catalysed by phosphoribosylaminoimidazolecarboxamide formyltransferase / IMP cyclohydrolase: ATIC (105504759).
Glycine + S-Adenosyl-L-methionine => Sarcosine + S-Adenosyl-L-homocysteine. S-Adenosyl-L-methionine + Glycine <=> S-Adenosyl-L-homocysteine + Sarcosine (R00367, EC 2.1.1.20). Catalysed by glycine N-methyltransferase: GNMT (105524930).
L-Homocysteine => L-Methionine. S-Methyl-L-methionine + L-Homocysteine <=> 2 L-Methionine (R11063, EC 2.1.1.10). Catalysed by homocysteine S-methyltransferase: BHMT2 (105524184).
Folate => Tetrahydrofolate. Tetrahydrofolate + 2 NAD+ <=> Folate + 2 NADH + 2 H+ (R00937, EC 1.5.1.3). Catalysed by dihydrofolate reductase: DHFR2, DHFR, 105526701.
Folate => Tetrahydrofolate. Tetrahydrofolate + 2 NADP+ <=> Folate + 2 NADPH + 2 H+ (R00940, EC 1.5.1.3). Catalysed by dihydrofolate reductase: DHFR2, DHFR, 105526701.
Folate <=> Dihydrofolate. Dihydrofolate + NAD+ <=> Folate + NADH + H+ (R02235, EC 1.5.1.3). Catalysed by dihydrofolate reductase: DHFR2, DHFR, 105526701.
Folate <=> Dihydrofolate. Dihydrofolate + NADP+ <=> Folate + NADPH + H+ (R02236, EC 1.5.1.3). Catalysed by dihydrofolate reductase: DHFR2, DHFR, 105526701.

## Other genes on the map
GLDC (105508489): glycine dehydrogenase (decarboxylating), mitochondrial [K00281; EC 1.4.4.2]
DLD (105516116): dihydrolipoyl dehydrogenase, mitochondrial isoform X1 [K00382; EC 1.8.1.4]
GCSH (105511968): glycine cleavage system H protein [K02437]

## Modules complete in this genome
Methionine degradation (M00035)
C1-unit interconversion, eukaryotes (M00141)
Cysteine biosynthesis, homocysteine + serine => cysteine (M00338)
Betaine biosynthesis, choline => betaine (M00555)
Glycine cleavage system (M00621)
Betaine metabolism, animals, betaine => glycine (M00974)
